One subsystem of EMBL GEMs Methyloligella halotolerans VKM B 2706, a genome-scale metabolic model of Methyloligella halotolerans VKM B 2706: 13 reactions and 7 genes.
The model file names no subsystems; reactions are grouped by the subsystem or pathway that their identifiers have in BiGG, VMH, KEGG or MetaCyc, so a group may be only a fragment of its pathway.

1. 4-Hydroxybenzoate transport (extracellular)
   4-Hydroxybenzoate [extracellular space] ⇌ 4-Hydroxybenzoate [periplasm]
   Genes: WP_069094891.1 or WP_069096246.1

2. Benzoate transport via diffusion (extracellular to periplasm)
   Benzoate [extracellular space] ⇌ Benzoate [periplasm]
   Genes: WP_069094891.1 or WP_069096246.1

3. Guanine transport via diffusion (extracellular to periplasm)
   Guanine [extracellular space] ⇌ Guanine [periplasm]
   Genes: WP_069094891.1 or WP_069096246.1

4. 4-hydroxyphenylacetate transport via diffusion (extracellular to periplasm)
   4-Hydroxyphenylacetate [extracellular space] ⇌ 4-Hydroxyphenylacetate [periplasm]

5. Isobutyrate transport via diffusion (extracellular to periplasm)
   Isobutyrate [extracellular space] ⇌ Isobutyrate [periplasm]
   Genes: WP_069094891.1 or WP_069096246.1

6. KDO(2)-lipid IV A transport via vector (periplasm to extracellular)
   KDO(2)-lipid IV(A) [periplasm] → KDO(2)-lipid IV(A) [extracellular space]

7. Oxalate:Formate antiporter (extracellular to periplasm)
   Oxalate [extracellular space] ⇌ Oxalate [periplasm]
   Genes: WP_069094891.1 or WP_069096246.1

8. Salmochelin S4 Fe III transport via ton system extracellular
   H+ [periplasm] + Salmochelin-S4-Fe-III [extracellular space] → H+ [cytosol] + Salmochelin-S4-Fe-III [periplasm]

9. Toluene  outer membrane porin transport
   Toluene [extracellular space] ⇌ Toluene [periplasm]
   Genes: WP_069094891.1 or WP_069096246.1

10. Novobiocin transport via diffusion (extracellular to periplasm)
   Novobiocin [extracellular space] ⇌ Novobiocin [periplasm]
   Genes: none (spontaneous)

11. Novobiocin transport via TolC system
   H+ [periplasm] + Novobiocin [periplasm] → H+ [cytosol] + Novobiocin [extracellular space]
   Genes: (WP_069093668.1 and WP_083226387.1 and WP_083226616.1) or (WP_069096201.1 and WP_069096202.1 and WP_083226387.1) or (WP_069096202.1 and WP_083226387.1 and WP_083226616.1)

12. Rifampin transport via diffusion (extracellular to periplasm)
   Rifampin [extracellular space] ⇌ Rifampin [periplasm]
   Genes: none (spontaneous)

13. Rifampin transport via TolC system
   H+ [periplasm] + Rifampin [periplasm] → H+ [cytosol] + Rifampin [extracellular space]
   Genes: (WP_069093668.1 and WP_083226387.1 and WP_083226616.1) or (WP_069096201.1 and WP_069096202.1 and WP_083226387.1) or (WP_069096202.1 and WP_083226387.1 and WP_083226616.1)

Genes: WP_069094891.1, WP_069096246.1, WP_069093668.1, WP_083226387.1, WP_083226616.1, WP_069096201.1, WP_069096202.1

Subsystem: Transport, Outer Membrane